DNA replication in Weeksella virosa DSM 16922

Class: Genetic information processing. Proteins placed by automatic annotation (unreviewed entries).

Member: ribonucleoside-diphosphate reductase (EC 1.17.4.1). Genes: Weevi_0189 (F0NXD9)
  a 2'-deoxyribonucleoside 5'-diphosphate + [thioredoxin]-disulfide + H2O = a ribonucleoside 5'-diphosphate + [thioredoxin]-dithiol [RHEA:23252]
Other members. Genes: Weevi_0188 (F0NXD8), Weevi_2020 (F0P1P9)
